Organism: Sulfobacillus harzensis. Proteins placed by automatic annotation (unreviewed entries).

Sub-pathway: L-histidine from 5-phospho-alpha-D-ribose 1-diphosphate
Step 1 of 9: ATP phosphoribosyltransferase (EC 2.4.2.17). Genes: HIJ39_20755 (A0A7Y0L849)
  1-(5-phospho-beta-D-ribosyl)-ATP + diphosphate = 5-phospho-alpha-D-ribose 1-diphosphate + ATP [RHEA:18473]
Step 3 of 9: phosphoribosyl-AMP cyclohydrolase (EC 3.5.4.19); phosphoribosyl-ATP diphosphatase (EC 3.6.1.31). Genes: HIJ39_20725 (A0A7Y0Q557)
  1-(5-phospho-beta-D-ribosyl)-5'-AMP + H2O = 1-(5-phospho-beta-D-ribosyl)-5-[(5-phospho-beta-D-ribosylamino)methylideneamino]imidazole-4-carboxamide [RHEA:20049]
  1-(5-phospho-beta-D-ribosyl)-ATP + H2O = 1-(5-phospho-beta-D-ribosyl)-5'-AMP + diphosphate + H(+) [RHEA:22828]
Step 5 of 9: imidazole glycerol-phosphate synthase (EC 4.3.2.10). Genes: hisF (HIJ39_20730, A0A7Y0Q4K8)
  5-[(5-phospho-1-deoxy-D-ribulos-1-ylimino)methylamino]-1-(5-phospho-beta-D-ribosyl)imidazole-4-carboxamide + L-glutamine = D-erythro-1-(imidazol-4-yl)glycerol 3-phosphate + 5-amino-1-(5-phospho-beta-D-ribosyl)imidazole-4-carboxamide + L-glutamate + H(+) [RHEA:24793]
Step 5 of 9: imidazole glycerol-phosphate synthase (EC 4.3.2.10); glutaminase (EC 3.5.1.2). Genes: hisH (HIJ39_20740, A0A7Y0Q5W7)
  5-[(5-phospho-1-deoxy-D-ribulos-1-ylimino)methylamino]-1-(5-phospho-beta-D-ribosyl)imidazole-4-carboxamide + L-glutamine = D-erythro-1-(imidazol-4-yl)glycerol 3-phosphate + 5-amino-1-(5-phospho-beta-D-ribosyl)imidazole-4-carboxamide + L-glutamate + H(+) [RHEA:24793]
  L-glutamine + H2O = L-glutamate + NH4(+) [RHEA:15889]
Step 6 of 9: imidazoleglycerol-phosphate dehydratase (EC 4.2.1.19). Genes: hisB (HIJ39_20745, A0A7Y0Q4T5)
  D-erythro-1-(imidazol-4-yl)glycerol 3-phosphate = 3-(imidazol-4-yl)-2-oxopropyl phosphate + H2O [RHEA:11040]
Step 7 of 9: histidinol-phosphate transaminase (EC 2.6.1.9). Genes: hisC (HIJ39_21535, A0A7Y0L8F4)
  L-histidinol phosphate + 2-oxoglutarate = 3-(imidazol-4-yl)-2-oxopropyl phosphate + L-glutamate [RHEA:23744]

Pathway: L-histidine biosynthesis (amino-acid biosynthesis) in Sulfobacillus harzensis.
